Organism: Mytilus coruscus. Proteins placed by automatic annotation (unreviewed entries).

Member. Genes: MCOR_918 (A0A6J7ZWH3), MCOR_12745 (A0A6J8AYR7)
  sphinganine + octadecanoyl-CoA = N-(octadecanoyl)-sphinganine + CoA + H(+) [RHEA:36547]
Member. Genes: MCOR_46273 (A0A6J8DXQ9)
  UDP-alpha-D-xylose + an N-acylsphing-4-enine = a beta-D-xylosyl-(1<->1')-N-acylsphing-4-enine + UDP + H(+) [RHEA:70243]
  N-(9Z-octadecenoyl)-sphing-4-enine + UDP-alpha-D-xylose = beta-D-xylosyl-(1<->1')-N-(9Z-octadecenoyl)-sphing-4-enine + UDP + H(+) [RHEA:70247]
Member. Genes: MCOR_33381 (A0A6J8CRC7)
  N-(9Z-octadecenoyl)-sphing-4-enine + UDP-alpha-D-xylose = beta-D-xylosyl-(1<->1')-N-(9Z-octadecenoyl)-sphing-4-enine + UDP + H(+) [RHEA:70247]
  UDP-alpha-D-xylose + an N-acylsphing-4-enine = a beta-D-xylosyl-(1<->1')-N-acylsphing-4-enine + UDP + H(+) [RHEA:70243]
Other members. Genes: MCOR_919 (A0A6J7ZX99), MCOR_12740 (A0A6J8AXM7), MCOR_12747 (A0A6J8AXU6), MCOR_12746 (A0A6J8AYX6), MCOR_14277 (A0A6J8B2D3), MCOR_31400 (A0A6J8CKC1), MCOR_54592 (A0A6J8EQ00)

Pathway: sphingolipid metabolism (lipid metabolism) in Mytilus coruscus.
